Pathway: Phenylalanine metabolism - Asterias amurensis (Northern Pacific seastar)
KEGG pathway aamu00360
Organism: Asterias amurensis (Northern Pacific seastar) (Eukaryotes > Animals > other Deuterostomes > Echinoderms)
Projected from a reference pathway through KEGG orthologs, so not all of it need apply to this organism.
Only part of this genome's gene assignments is listed here.
Class: Metabolism > Amino acid metabolism

## Reactions
  Phenylpyruvate <=> L-Phenylalanine. L-Phenylalanine + 2-Oxoglutarate <=> Phenylpyruvate + L-Glutamate (R00694, EC 2.6.1.1, 2.6.1.5). Catalysed by tyrosine aminotransferase: 139934425; aspartate aminotransferase, cytoplasmic: 139940436; aspartate aminotransferase, mitochondrial: 139934610.
  Phenylacetaldehyde <=> Phenylacetic acid. Phenylacetaldehyde + NAD+ + H2O <=> Phenylacetic acid + NADH + H+ (R02536, EC 1.2.1.5). Catalysed by aldehyde dehydrogenase (NAD(P)+): 139943262.
  Phenylacetaldehyde <=> Phenylacetic acid. Phenylacetaldehyde + NADP+ + H2O <=> Phenylacetic acid + NADPH + H+ (R02537, EC 1.2.1.5). Catalysed by aldehyde dehydrogenase (NAD(P)+): 139943262.
  L-Phenylalanine => Phenethylamine. L-Phenylalanine <=> Phenethylamine + CO2 (R00699, EC 4.1.1.28). Catalysed by aromatic-L-amino-acid/L-tryptophan decarboxylase: 139938911.
